Organism: Mariniplasma anaerobium Mahy22, genome GCF_016865445.1 (Mycoplasmota); 1 of 37 orthologous groups of one pathway present.

- YopM, Type III secretion system effector YopM, contains leucine-rich repeats (COG4886): MPAN_RS08115 (WP_176239347.1, 1033 aa)
Not found in this genome: FlgN (COG3418), MltE (COG0741), LcrH (COG6021), LcrQ (COG6030), SctA (COG6009), SctB (COG6010), SctD (COG6011), SctE (COG5613), SctF (COG6012), SctG (COG3126), SctI (COG6013), SctJ (COG4669), SctK (COG6014), SctL (COG1317), SctN (COG1157), SctO (COG6015), SctP (COG6016), SctQ (COG1886), SctR (COG4790), SctS (COG4794), SctT (COG4791), SctU (COG4792), SctV (COG4789), SctW (COG6017), SycN (COG6023), TyeA (COG6024), YlqH (COG2257), YopE (COG6025), YopH (COG5599), YopP (COG6026), YopR (COG6028), YopT (COG6029), YscB (COG6020), YscE (COG6019), YscG (COG6018), YscX (COG6022)

Pathway or system: Type III secretion system.
